A KEGG organism pathway
Organism: Mauremys reevesii (Reeves's turtle) (Eukaryotes > Animals > Reptiles > Testudines)
The steps and any description are KEGG's general ones. This genome's genes are matched to them by orthology.

[Genes]
  ITGB1 (120399576): integrin beta-1 isoform X1 [K05719]
  ITGA2 (120407547): integrin alpha-2 isoform X1 [K06481]

Name of this pathway: Virion - Rotavirus - Mauremys reevesii (Reeves's turtle)
KEGG pathway mrv03271
Class: Genetic Information Processing > Information processing in viruses
